# Histidine metabolism - Haemophilus influenzae 10810 (serotype b)
KEGG pathway hiu00340
Organism: Haemophilus influenzae 10810 (serotype b) (Prokaryotes > Bacteria > other Gammaproteobacteria > Haemophilus)
Genes are placed on KEGG's reference pathway by orthology. The organism may not use every step.
Class: Metabolism > Amino acid metabolism

## Histidine biosynthesis, PRPP => histidine (module M00026, complete in this genome)
(1) 5-Phospho-alpha-D-ribose 1-diphosphate <=> 1-(5-Phospho-D-ribosyl)-ATP. 1-(5-Phospho-D-ribosyl)-ATP + Diphosphate <=> ATP + 5-Phospho-alpha-D-ribose 1-diphosphate (R01071, EC 2.4.2.17). Catalysed by ATP phosphoribosyltransferase: HIB_05980.
(2) 1-(5-Phospho-D-ribosyl)-ATP => Phosphoribosyl-AMP. 1-(5-Phospho-D-ribosyl)-ATP + H2O <=> Phosphoribosyl-AMP + Diphosphate (R04035, EC 3.6.1.31). Catalysed by phosphoribosyl-AMP cyclohydrolase / phosphoribosyl-ATP pyrophosphohydrolase: HIB_06050.
(3) Phosphoribosyl-AMP => 5-(5-Phospho-D-ribosylaminoformimino)-1-(5-phosphoribosyl)-imidazole-4-carboxamide. Phosphoribosyl-AMP + H2O <=> 5-(5-Phospho-D-ribosylaminoformimino)-1-(5-phosphoribosyl)-imidazole-4-carboxamide (R04037, EC 3.5.4.19). Catalysed by phosphoribosyl-AMP cyclohydrolase / phosphoribosyl-ATP pyrophosphohydrolase: HIB_06050.
(4) 5-(5-Phospho-D-ribosylaminoformimino)-1-(5-phosphoribosyl)-imidazole-4-carboxamide <=> N-(5'-Phospho-D-1'-ribulosylformimino)-5-amino-1-(5''-phospho-D-ribosyl)-4-imidazolecarboxamide (R04640, EC 5.3.1.16). Catalysed by phosphoribosylformimino-5-aminoimidazole carboxamide ribotide isomerase: HIB_06030.
(5) N-(5'-Phospho-D-1'-ribulosylformimino)-5-amino-1-(5''-phospho-D-ribosyl)-4-imidazolecarboxamide => D-erythro-1-(Imidazol-4-yl)glycerol 3-phosphate. N-(5'-Phospho-D-1'-ribulosylformimino)-5-amino-1-(5''-phospho-D-ribosyl)-4-imidazolecarboxamide + L-Glutamine <=> D-erythro-1-(Imidazol-4-yl)glycerol 3-phosphate + 1-(5'-Phosphoribosyl)-5-amino-4-imidazolecarboxamide + L-Glutamate (R04558, EC 4.3.2.10). Catalysed by imidazole glycerol-phosphate synthase subunit HisF: HIB_06040; imidazole glycerol-phosphate synthase subunit HisH: HIB_06020.
(6) D-erythro-1-(Imidazol-4-yl)glycerol 3-phosphate => 3-(Imidazol-4-yl)-2-oxopropyl phosphate. D-erythro-1-(Imidazol-4-yl)glycerol 3-phosphate <=> 3-(Imidazol-4-yl)-2-oxopropyl phosphate + H2O (R03457, EC 4.2.1.19). Catalysed by imidazoleglycerol-phosphate dehydratase / histidinol-phosphatase: HIB_06010.
(7) 3-(Imidazol-4-yl)-2-oxopropyl phosphate <=> L-Histidinol phosphate. L-Histidinol phosphate + 2-Oxoglutarate <=> 3-(Imidazol-4-yl)-2-oxopropyl phosphate + L-Glutamate (R03243, EC 2.6.1.9). Catalysed by histidinol-phosphate aminotransferase: HIB_06000, HIB_13230.
(8) L-Histidinol phosphate => L-Histidinol. L-Histidinol phosphate + H2O <=> L-Histidinol + Orthophosphate (R03013, EC 3.1.3.15). Catalysed by imidazoleglycerol-phosphate dehydratase / histidinol-phosphatase: HIB_06010.
(9) L-Histidinol => L-Histidinal. L-Histidinol + NAD+ <=> L-Histidinal + NADH + H+ (R03012, EC 1.1.1.23). Catalysed by histidinol dehydrogenase: HIB_05990.
(10) L-Histidinal => L-Histidine. L-Histidinal + H2O + NAD+ <=> L-Histidine + NADH + H+ (R01163, EC 1.1.1.23). Catalysed by histidinol dehydrogenase: HIB_05990.

## Modules complete in this genome
  Histidine biosynthesis, PRPP => histidine (M00026)
